One subsystem of EMBL GEMs Mariniradius saccharolyticus AK6, a genome-scale metabolic model of Mariniradius saccharolyticus AK6: 3 reactions and 2 genes.
The model file names no subsystems; reactions are grouped by the subsystem or pathway that their identifiers have in BiGG, VMH, KEGG or MetaCyc, so a group may be only a fragment of its pathway.

- ATP + Coenzyme A + Hexadecanoate (n-C16:0) => AMP + Palmitoyl-CoA (n-C16:0CoA) + Diphosphate in the cytosol. Fatty acid  CoA ligase  hexadecanoate (EC 6.2.1.3), encoded by WP_008627546.1 or WP_008628291.1.
- ATP + Coenzyme A + Hexadecenoate (n-C16:1) => AMP + Hexadecenoyl-CoA (n-C16:1CoA) + Diphosphate in the cytosol. Fatty acid  CoA ligase  hexadecenoate, encoded by WP_008627546.1.
- ATP + Coenzyme A + Octadecenoate (n-C18:1) => AMP + Octadecenoyl-CoA (n-C18:1CoA) + Diphosphate in the cytosol. Fatty acid  CoA ligase  octadecenoate, encoded by WP_008627546.1.

Subsystem: Fatty acid activation